Pyridoxal 5'-phosphate biosynthesis in Luteipulveratus halotolerans

Class: Cofactor biosynthesis. Proteins placed by automatic annotation (unreviewed entries).

Member: pyridoxal 5'-phosphate synthase (glutamine hydrolyzing) (EC 4.3.3.6). Genes: pdxS (VV01_08430, A0A0L6CH79), pdxS (VV01_19275, A0A0L6CMC7)
  aldehydo-D-ribose 5-phosphate + D-glyceraldehyde 3-phosphate + L-glutamine = pyridoxal 5'-phosphate + L-glutamate + phosphate + 3 H2O + H(+) [RHEA:31507]
Member: pyridoxal 5'-phosphate synthase (glutamine hydrolyzing) (EC 4.3.3.6); glutaminase (EC 3.5.1.2). Genes: pdxT (VV01_08405, A0A0L6CH75)
  aldehydo-D-ribose 5-phosphate + D-glyceraldehyde 3-phosphate + L-glutamine = pyridoxal 5'-phosphate + L-glutamate + phosphate + 3 H2O + H(+) [RHEA:31507]
  L-glutamine + H2O = L-glutamate + NH4(+) [RHEA:15889]
